Chorismate biosynthesis in Flagellimonas lutimaris

Class: Metabolic intermediate biosynthesis. Proteins placed by automatic annotation (unreviewed entries).

Sub-pathway: chorismate from D-erythrose 4-phosphate and phosphoenolpyruvate
Step 3 of 7: 3-dehydroquinate dehydratase (EC 4.2.1.10). Genes: aroQ (D2V08_14435, A0A3A1N2F4)
  3-dehydroquinate = 3-dehydroshikimate + H2O [RHEA:21096]
Step 5 of 7: shikimate kinase (EC 2.7.1.71). Genes: aroK (D2V08_09755, A0A3A1N7F8)
  shikimate + ATP = 3-phosphoshikimate + ADP + H(+) [RHEA:13121]
Step 6 of 7: 3-phosphoshikimate 1-carboxyvinyltransferase (EC 2.5.1.19). Genes: aroA (D2V08_00555, A0A3A1NFL6)
  3-phosphoshikimate + phosphoenolpyruvate = 5-O-(1-carboxyvinyl)-3-phosphoshikimate + phosphate [RHEA:21256]
Step 7 of 7: chorismate synthase (EC 4.2.3.5). Genes: aroC (D2V08_11720, A0A3A1N8P5)
  5-O-(1-carboxyvinyl)-3-phosphoshikimate = chorismate + phosphate [RHEA:21020]
